2589786.3 (emmamglass/ProbioticsAndWomensHealth): Lipopolysaccharide biosynthesis
Organism: Streptococcus shenyangsis
3 reactions and 3 genes.
The model file names no subsystems; reactions are grouped by the subsystem or pathway that their identifiers have in BiGG, VMH, KEGG or MetaCyc, so a group may be only a fragment of its pathway.
Gene identifiers with a prefix, such as lyj:FKV23_08795, appear to be sequence matches in KEGG and can belong to other species.

1. CTP:3-deoxy-D-manno-octulosonate cytidylyltransferase (rxn02405_c), EC 2.7.7.38
   KDO + CTP → CMP-KDO + PPi + H+  (cytosol)
   Genes: lyj:FKV23_08795

2. Udp-2,3-Diacylglucosamine Pyrophosphatase (rxn20046_c), EC 3.6.1.54
   UDP-2,3-bis(3-hydroxytetradecanoyl)glucosamine + H2O → Lipid X + 2 H+ + UMP  (cytosol)
   Genes: gba:J421_3198

3. Udp-2,3-Bis(3-Hydroxytetradecanoyl)Glucosamine:2,3-Bis-(3-Hydroxytetradecanoyl)-Alpha-D-Glucosaminyl-1-Phosphate 2,3-Bis(3-Hydroxytetradecanoyl)-Glucosaminyltransferase (rxn03159_c), EC 2.4.1.182
   UDP-2,3-bis(3-hydroxytetradecanoyl)glucosamine + Lipid X ⇌ Lipid A disaccharide + UDP  (cytosol)
   Genes: bacc:BRDCF_p905